EMBL GEMs Halomonas smyrnensis AAD6: Carbohydrates and related molecules
Organism: Halomonas smyrnensis AAD6
6 reactions and 4 genes.
The model file names no subsystems; reactions are grouped by the subsystem or pathway that their identifiers have in BiGG, VMH, KEGG or MetaCyc, so a group may be only a fragment of its pathway.

1. Aldehyde dehydrogenase  propanal  NAD
   H2O + NAD+ + Propanal → 2 H+ + NADH + Propionate (n-C3:0)  (cytosol)
   Genes: WP_016854242.1

2. Aldehyde dehydrogenase  aminoacetaldehyde  NAD
   H2O + NAD+ + Aminoacetaldehyde → Glycine + H+ + NADH  (cytosol)
   Genes: WP_016854242.1

3. FORAMD, EC 3.5.1.49
   H2O + Formamide → Formate + Ammonium  (cytosol)
   Genes: WP_016855105.1

4. Inositol catabolic reactions  lumped
   ATP + 2-Inosose → ADP + Dihydroxyacetone phosphate + 2 H+ + Malonate semialdehyde  (cytosol)

5. Maltodextrin glucosidase  dextrin
   2 H2O + Dextrin → 2 D-Glucose  (cytosol)
   Genes: WP_016855697.1

6. Tartrate decarboxylase, EC 4.1.1.73
   H+ + L-tartrate → CO2 + (R)-Glycerate  (cytosol)
   Genes: WP_026068502.1